# Cyanoamino acid metabolism - Verrucomicrobium sp. GAS474
KEGG pathway veg00460
Organism: Verrucomicrobium sp. GAS474 (Prokaryotes > Bacteria > Verrucomicrobiota > Verrucomicrobium)
The steps and any description are KEGG's general ones. This genome's genes are matched to them by orthology.
Class: Metabolism > Metabolism of other amino acids

Reactions:
  Dhurrin => (S)-4-Hydroxymandelonitrile. Dhurrin + H2O <=> (S)-4-Hydroxymandelonitrile + beta-D-Glucose (R10035, EC 3.2.1.21). Catalysed by beta-glucosidase: SAMN05444156_1718, SAMN05444156_2070; beta-glucosidase: SAMN05444156_0771, SAMN05444156_1006.
  Glycine <=> L-Serine. 5,10-Methylenetetrahydrofolate + Glycine + H2O <=> Tetrahydrofolate + L-Serine (R00945, EC 2.1.2.1). Catalysed by glycine hydroxymethyltransferase: SAMN05444156_1647.
  Prunasin => Mandelonitrile. Prunasin + H2O <=> Mandelonitrile + D-Glucose (R02558, EC 3.2.1.21). Catalysed by beta-glucosidase: SAMN05444156_1718, SAMN05444156_2070; beta-glucosidase: SAMN05444156_0771, SAMN05444156_1006.
  Amygdalin => Prunasin. Prunasin + D-Glucose <=> Amygdalin + H2O (R02985, EC 3.2.1.21). Catalysed by beta-glucosidase: SAMN05444156_1718, SAMN05444156_2070; beta-glucosidase: SAMN05444156_0771, SAMN05444156_1006.
  Lotaustralin => (2R)-2-Hydroxy-2-methylbutanenitrile. Lotaustralin + H2O <=> (2R)-2-Hydroxy-2-methylbutanenitrile + beta-D-Glucose (R10039, EC 3.2.1.21). Catalysed by beta-glucosidase: SAMN05444156_1718, SAMN05444156_2070; beta-glucosidase: SAMN05444156_0771, SAMN05444156_1006.
  Linamarin => Acetone cyanohydrin. Linamarin + H2O <=> Acetone cyanohydrin + beta-D-Glucose (R10040, EC 3.2.1.21). Catalysed by beta-glucosidase: SAMN05444156_1718, SAMN05444156_2070; beta-glucosidase: SAMN05444156_0771, SAMN05444156_1006.
